# Fructose and mannose metabolism - Thermus sp. CCB_US3_UF1
KEGG pathway thc00051
Organism: Thermus sp. CCB_US3_UF1 (Prokaryotes > Bacteria > Deinococcota > Thermus)
Genes are placed on KEGG's reference pathway by orthology. The organism may not use every step.
Class: Metabolism > Carbohydrate metabolism

Reactions:
* D-Fructose 6-phosphate <=> D-Mannose 6-phosphate. D-Mannose 6-phosphate <=> D-Fructose 6-phosphate (R00772, EC 5.3.1.8). Catalysed by mannose-6-phosphate isomerase: TCCBUS3UF1_18110.
* D-Fructose => D-Fructose 6-phosphate. ATP + D-Fructose <=> ADP + D-Fructose 6-phosphate (R00760, EC 2.7.1.4). Catalysed by fructokinase: TCCBUS3UF1_20880.
* D-Fructose 6-phosphate => D-Fructose 1,6-bisphosphate. ATP + D-Fructose 6-phosphate <=> ADP + D-Fructose 1,6-bisphosphate (R00756, EC 2.7.1.11). Catalysed by 6-phosphofructokinase 1: TCCBUS3UF1_22500.
* D-Fructose 1,6-bisphosphate => D-Fructose 6-phosphate. D-Fructose 1,6-bisphosphate + H2O <=> D-Fructose 6-phosphate + Orthophosphate (R00762, EC 3.1.3.11). Catalysed by fructose-1,6-bisphosphatase II: TCCBUS3UF1_16590.
* D-Fructose 1,6-bisphosphate <=> D-Glyceraldehyde 3-phosphate. D-Fructose 1,6-bisphosphate <=> Glycerone phosphate + D-Glyceraldehyde 3-phosphate (R01068, EC 4.1.2.13). Catalysed by fructose-bisphosphate aldolase, class II: TCCBUS3UF1_20000.
* D-Glyceraldehyde 3-phosphate <=> Glycerone phosphate (R01015, EC 5.3.1.1). Catalysed by triosephosphate isomerase (TIM): TCCBUS3UF1_11140.
* D-Fructose 1-phosphate <=> Glycerone phosphate + D-Glyceraldehyde (R02568, EC 4.1.2.13). Catalysed by fructose-bisphosphate aldolase, class II: TCCBUS3UF1_20000.
* L-Fuculose 1-phosphate => (S)-Lactaldehyde + Glycerone phosphate. L-Fuculose 1-phosphate <=> Glycerone phosphate + (S)-Lactaldehyde (R02262, EC 4.1.2.17). Catalysed by L-fuculose-phosphate aldolase: TCCBUS3UF1_19110.
* 2-Dehydro-3-deoxy-L-fuconate => 2,4-Diketo-3-deoxy-L-fuconate. 2-Dehydro-3-deoxy-L-fuconate + NAD+ <=> 2,4-Diketo-3-deoxy-L-fuconate + NADH + H+ (R10690, EC 1.1.1.434). Catalysed by 2-dehydro-3-deoxy-L-fuconate 4-dehydrogenase: TCCBUS3UF1_1140.
